Organism: Anopheles quadriannulatus. Proteins placed by automatic annotation (unreviewed entries).

Other members. Genes: AQUA001754 (A0A182WW48), AQUA007174 (A0A182XBH7)

Pathway: phospholipid metabolism (lipid metabolism) in Anopheles quadriannulatus.
